Tetrahydrofolate interconversion in Thermophagus xiamenensis

Class: One-carbon metabolism. Proteins placed by automatic annotation (unreviewed entries).

Member: glycine hydroxymethyltransferase (EC 2.1.2.1). Genes: glyA (SAMN05444380_103158, A0A1I1W6B7)
  (6R)-5,10-methylene-5,6,7,8-tetrahydrofolate + glycine + H2O = (6S)-5,6,7,8-tetrahydrofolate + L-serine [RHEA:15481]
Member: methylenetetrahydrofolate reductase (NADH) (EC 1.5.1.54); methylenetetrahydrofolate reductase [NAD(P)H] (EC 1.5.1.20). Genes: SAMN05444380_101136 (A0A1I1UMW0)
  (6S)-5-methyl-5,6,7,8-tetrahydrofolate + NAD(+) = (6R)-5,10-methylene-5,6,7,8-tetrahydrofolate + NADH + H(+) [RHEA:19821]
Member: methylenetetrahydrofolate dehydrogenase (NADP(+)) (EC 1.5.1.5); methenyltetrahydrofolate cyclohydrolase (EC 3.5.4.9). Genes: folD (SAMN05444380_11435, A0A1I2BTK7)
  (6R)-5,10-methylene-5,6,7,8-tetrahydrofolate + NADP(+) = (6R)-5,10-methenyltetrahydrofolate + NADPH [RHEA:22812]
  (6R)-5,10-methenyltetrahydrofolate + H2O = (6R)-10-formyltetrahydrofolate + H(+) [RHEA:23700]
